# Ether lipid metabolism - Providencia lanzhouensis
KEGG pathway plaz00565
Organism: Providencia lanzhouensis (Prokaryotes > Bacteria > Enterobacteria > Providencia)
The steps and any description are KEGG's general ones. This genome's genes are matched to them by orthology.
Class: Metabolism > Lipid metabolism

Reactions:
O-1-Alk-1-enyl-2-acyl-sn-glycero-3-phosphoethanolamine => 1-(1-Alkenyl)-sn-glycero-3-phosphoethanolamine. O-1-Alk-1-enyl-2-acyl-sn-glycero-3-phosphoethanolamine + H2O <=> 1-(1-Alkenyl)-sn-glycero-3-phosphoethanolamine + Carboxylate (R07379, EC 3.1.1.4). Catalysed by phospholipase A1/A2: pldA (ACIH2S_18165).
1-Radyl-2-acyl-sn-glycero-3-phosphocholine => 1-Organyl-2-lyso-sn-glycero-3-phosphocholine. 1-Radyl-2-acyl-sn-glycero-3-phosphocholine + H2O <=> 1-Organyl-2-lyso-sn-glycero-3-phosphocholine + Carboxylate (R07387, EC 3.1.1.4). Catalysed by phospholipase A1/A2: pldA.
